EMBL GEMs Pseudodonghicola xiamenensis DSM 18339: Cell Envelope Biosynthesis
Organism: Pseudodonghicola xiamenensis DSM 18339
105 reactions and 43 genes.
The model file names no subsystems; reactions are grouped by the subsystem or pathway that their identifiers have in BiGG, VMH, KEGG or MetaCyc, so a group may be only a fragment of its pathway.

- Acetoacetyl-ACP + H+ + Nicotinamide adenine dinucleotide phosphate - reduced <-> (3R)-3-Hydroxyacyl-[acyl-carrier protein] + Nicotinamide adenine dinucleotide phosphate in the cytosol. 3-oxoacyl-[acyl-carrier-protein] reductase (n-C4:0) (EC 1.1.1.100), encoded by WP_028091985.1 or WP_028093293.1 or WP_028093914.1 or WP_028093928.1 or WP_028094545.1.
- (3R)-3-Hydroxyacyl-[acyl-carrier protein] -> But-2-enoyl-[acyl-carrier protein] + H2O in the cytosol. 3-hydroxyacyl-[acyl-carrier-protein] dehydratase (n-C4:0) (EC 4.2.1.58), encoded by WP_028092144.1 or WP_028092333.1.
- But-2-enoyl-[acyl-carrier protein] + H+ + Nicotinamide adenine dinucleotide - reduced -> Butyryl-ACP (n-C4:0ACP) + Nicotinamide adenine dinucleotide in the cytosol. Enoyl-[acyl-carrier-protein] reductase (NADH) (n-C4:0) (EC 2.3.1.-), encoded by WP_028093119.1.
- Butyryl-ACP (n-C4:0ACP) + H+ + Malonyl-[acyl-carrier protein] -> 3-Oxohexanoyl-[acyl-carrier protein] + Acyl carrier protein + CO2 in the cytosol. 3-oxoacyl-[acyl-carrier-protein] synthase (n-C6:0) (EC 2.3.1.86), encoded by WP_028091988.1 or WP_028092048.1 or WP_028092272.1 or WP_028092334.1.
- 3-Oxohexanoyl-[acyl-carrier protein] + H+ + Nicotinamide adenine dinucleotide phosphate - reduced <-> (R)-3-Hydroxyhexanoyl-[acyl-carrier protein] + Nicotinamide adenine dinucleotide phosphate in the cytosol. 3-oxoacyl-[acyl-carrier-protein] reductase (n-C6:0) (EC 2.3.1.86), encoded by WP_028091985.1 or WP_028093293.1 or WP_028093914.1 or WP_028093928.1 or WP_028094545.1.
- (R)-3-Hydroxyhexanoyl-[acyl-carrier protein] -> H2O + Trans-Hex-2-enoyl-[acyl-carrier protein] in the cytosol. 3-hydroxyacyl-[acyl-carrier-protein] dehydratase (n-C6:0) (EC 4.2.1.59), encoded by WP_028092144.1 or WP_028092333.1.
- H+ + Nicotinamide adenine dinucleotide - reduced + Trans-Hex-2-enoyl-[acyl-carrier protein] -> Hexanoyl-ACP (n-C6:0ACP) + Nicotinamide adenine dinucleotide in the cytosol. Enoyl-[acyl-carrier-protein] reductase (NADH) (n-C6:0) (EC 2.3.1.-), encoded by WP_028093119.1.
- H+ + Hexanoyl-ACP (n-C6:0ACP) + Malonyl-[acyl-carrier protein] -> 3-Oxooctanoyl-[acyl-carrier protein] + Acyl carrier protein + CO2 in the cytosol. 3-oxoacyl-[acyl-carrier-protein] synthase (n-C8:0) (EC 2.3.1.86), encoded by WP_028091988.1 or WP_028092048.1 or WP_028092272.1 or WP_028092334.1.
- 3-Oxooctanoyl-[acyl-carrier protein] + H+ + Nicotinamide adenine dinucleotide phosphate - reduced <-> (R)-3-Hydroxyoctanoyl-[acyl-carrier protein] + Nicotinamide adenine dinucleotide phosphate in the cytosol. 3-oxoacyl-[acyl-carrier-protein] reductase (n-C8:0) (EC 2.3.1.86), encoded by WP_028091985.1 or WP_028093293.1 or WP_028093914.1 or WP_028093928.1 or WP_028094545.1.
- (R)-3-Hydroxyoctanoyl-[acyl-carrier protein] -> H2O + Trans-Oct-2-enoyl-[acyl-carrier protein] in the cytosol. 3-hydroxyacyl-[acyl-carrier-protein] dehydratase (n-C8:0) (EC 4.2.1.59), encoded by WP_028092144.1 or WP_028092333.1.
- H+ + Nicotinamide adenine dinucleotide - reduced + Trans-Oct-2-enoyl-[acyl-carrier protein] -> Nicotinamide adenine dinucleotide + Octanoyl-ACP (n-C8:0ACP) in the cytosol. Enoyl-[acyl-carrier-protein] reductase (NADH) (n-C8:0) (EC 2.3.1.-), encoded by WP_028093119.1.
- H+ + Malonyl-[acyl-carrier protein] + Octanoyl-ACP (n-C8:0ACP) -> 3-Oxodecanoyl-[acyl-carrier protein] + Acyl carrier protein + CO2 in the cytosol. 3-oxoacyl-[acyl-carrier-protein] synthase (n-C10:0) (EC 2.3.1.86), encoded by WP_028091988.1 or WP_028092048.1 or WP_028092272.1 or WP_028092334.1.
- 3-Oxodecanoyl-[acyl-carrier protein] + H+ + Nicotinamide adenine dinucleotide phosphate - reduced <-> (R)-3-Hydroxydecanoyl-[acyl-carrier protein] + Nicotinamide adenine dinucleotide phosphate in the cytosol. 3-oxoacyl-[acyl-carrier-protein] reductase (n-C10:0) (EC 2.3.1.86), encoded by WP_028091985.1 or WP_028093293.1 or WP_028093914.1 or WP_028093928.1 or WP_028094545.1.
- (R)-3-Hydroxydecanoyl-[acyl-carrier protein] -> H2O + Trans-Dec-2-enoyl-[acyl-carrier protein] in the cytosol. 3-hydroxyacyl-[acyl-carrier-protein] dehydratase (n-C10:0) (EC 4.2.1.59), encoded by WP_028092144.1 or WP_028092333.1.
- H+ + Nicotinamide adenine dinucleotide - reduced + Trans-Dec-2-enoyl-[acyl-carrier protein] -> Decanoyl-ACP (n-C10:0ACP) + Nicotinamide adenine dinucleotide in the cytosol. Enoyl-[acyl-carrier-protein] reductase (NADH) (n-C10:0) (EC 2.3.1.-), encoded by WP_028093119.1.
- Decanoyl-ACP (n-C10:0ACP) + H+ + Malonyl-[acyl-carrier protein] -> 3-Oxododecanoyl-[acyl-carrier protein] + Acyl carrier protein + CO2 in the cytosol. 3-oxoacyl-[acyl-carrier-protein] synthase (n-C12:0) (EC 2.3.1.86), encoded by WP_028091988.1 or WP_028092048.1 or WP_028092272.1 or WP_028092334.1.
- 3-Oxododecanoyl-[acyl-carrier protein] + H+ + Nicotinamide adenine dinucleotide phosphate - reduced <-> (R)-3-Hydroxydodecanoyl-[acyl-carrier protein] + Nicotinamide adenine dinucleotide phosphate in the cytosol. 3-oxoacyl-[acyl-carrier-protein] reductase (n-C12:0) (EC 2.3.1.86), encoded by WP_028091985.1 or WP_028093293.1 or WP_028093914.1 or WP_028093928.1 or WP_028094545.1.
- (R)-3-Hydroxydodecanoyl-[acyl-carrier protein] -> H2O + Trans-Dodec-2-enoyl-[acyl-carrier protein] in the cytosol. 3-hydroxyacyl-[acyl-carrier-protein] dehydratase (n-C12:0) (EC 4.2.1.59), encoded by WP_028092144.1 or WP_028092333.1.
- H+ + Nicotinamide adenine dinucleotide - reduced + Trans-Dodec-2-enoyl-[acyl-carrier protein] -> Dodecanoyl-ACP (n-C12:0ACP) + Nicotinamide adenine dinucleotide in the cytosol. Enoyl-[acyl-carrier-protein] reductase (NADH) (n-C12:0) (EC 2.3.1.-), encoded by WP_028093119.1.
- Dodecanoyl-ACP (n-C12:0ACP) + H+ + Malonyl-[acyl-carrier protein] -> 3-Oxotetradecanoyl-[acyl-carrier protein] + Acyl carrier protein + CO2 in the cytosol. 3-oxoacyl-[acyl-carrier-protein] synthase (n-C14:0) (EC 2.3.1.86), encoded by WP_028091988.1 or WP_028092048.1 or WP_028092272.1 or WP_028092334.1.
- 3-Oxotetradecanoyl-[acyl-carrier protein] + H+ + Nicotinamide adenine dinucleotide phosphate - reduced <-> (R)-3-Hydroxytetradecanoyl-[acyl-carrier protein] + Nicotinamide adenine dinucleotide phosphate in the cytosol. 3-oxoacyl-[acyl-carrier-protein] reductase (n-C14:0) (EC 2.3.1.86), encoded by WP_028091985.1 or WP_028093293.1 or WP_028093914.1 or WP_028093928.1 or WP_028094545.1.
- (R)-3-Hydroxytetradecanoyl-[acyl-carrier protein] -> H2O + Trans-Tetradec-2-enoyl-[acyl-carrier protein] in the cytosol. 3-hydroxyacyl-[acyl-carrier-protein] dehydratase (n-C14:0) (EC 4.2.1.59), encoded by WP_028092144.1 or WP_028092333.1.
- H+ + Nicotinamide adenine dinucleotide - reduced + Trans-Tetradec-2-enoyl-[acyl-carrier protein] -> Myristoyl-ACP (n-C14:0ACP) + Nicotinamide adenine dinucleotide in the cytosol. Enoyl-[acyl-carrier-protein] reductase (NADH) (n-C14:0) (EC 2.3.1.-), encoded by WP_028093119.1.
- H+ + Malonyl-[acyl-carrier protein] + Myristoyl-ACP (n-C14:0ACP) -> 3-Oxohexadecanoyl-[acyl-carrier protein] + Acyl carrier protein + CO2 in the cytosol. 3-oxoacyl-[acyl-carrier-protein] synthase (n-C16:0) (EC 2.3.1.86), encoded by WP_028091988.1 or WP_028092048.1 or WP_028092272.1 or WP_028092334.1.
- 3-Oxohexadecanoyl-[acyl-carrier protein] + H+ + Nicotinamide adenine dinucleotide phosphate - reduced <-> R-3-hydroxypalmitoyl-[acyl-carrier protein] + Nicotinamide adenine dinucleotide phosphate in the cytosol. 3-oxoacyl-[acyl-carrier-protein] reductase (n-C16:0) (EC 2.3.1.86), encoded by WP_028091985.1 or WP_028093293.1 or WP_028093914.1 or WP_028093928.1 or WP_028094545.1.
- R-3-hydroxypalmitoyl-[acyl-carrier protein] -> H2O + Trans-Hexadec-2-enoyl-[acyl-carrier protein] in the cytosol. 3-hydroxyacyl-[acyl-carrier-protein] dehydratase (n-C16:0) (EC 4.2.1.59), encoded by WP_028092144.1 or WP_028092333.1.
- H+ + Nicotinamide adenine dinucleotide - reduced + Trans-Hexadec-2-enoyl-[acyl-carrier protein] -> Nicotinamide adenine dinucleotide + Palmitoyl-ACP (n-C16:0ACP) in the cytosol. Enoyl-[acyl-carrier-protein] reductase (NADH) (n-C16:0) (EC 1.3.1.9), encoded by WP_028093119.1.
- H+ + Malonyl-[acyl-carrier protein] + Palmitoyl-ACP (n-C16:0ACP) -> 3-Oxooctadecanoyl-[acyl-carrier protein] + Acyl carrier protein + CO2 in the cytosol. 3-oxoacyl-[acyl-carrier-protein] synthase (n-C18:0) (EC 2.3.1.41), encoded by WP_028091988.1 or WP_028092048.1 or WP_028092272.1 or WP_028092334.1.
- 3-Oxooctadecanoyl-[acyl-carrier protein] + H+ + Nicotinamide adenine dinucleotide phosphate - reduced <-> (R)-3-Hydroxyoctadecanoyl-[acyl-carrier protein] + Nicotinamide adenine dinucleotide phosphate in the cytosol. 3-oxoacyl-[acyl-carrier-protein] reductase (n-C18:0) (EC 1.1.1.100), encoded by WP_028091985.1 or WP_028093293.1 or WP_028093914.1 or WP_028093928.1 or WP_028094545.1.
- (R)-3-Hydroxyoctadecanoyl-[acyl-carrier protein] -> H2O + Trans-octadec-2-enoyl-[acyl-carrier protein] in the cytosol. 3-hydroxyacyl-[acyl-carrier-protein] dehydratase (n-C18:0) (EC 4.2.1.61), encoded by WP_028092144.1 or WP_028092333.1.
- H+ + Nicotinamide adenine dinucleotide - reduced + Trans-octadec-2-enoyl-[acyl-carrier protein] -> Nicotinamide adenine dinucleotide + Octadecanoyl-ACP (n-C18:0ACP) in the cytosol. Enoyl-[acyl-carrier-protein] reductase (NADH) (n-C18:0) (EC 1.3.1.9), encoded by WP_028093119.1.
- H+ + Nicotinamide adenine dinucleotide phosphate - reduced + Trans-octadec-2-enoyl-[acyl-carrier protein] -> Nicotinamide adenine dinucleotide phosphate + Octadecanoyl-ACP (n-C18:0ACP) in the cytosol. Enoyl-[acyl-carrier-protein] reductase (NADPH) (n-C18:0) (EC 1.3.1.10), encoded by WP_028092335.1 or WP_028093119.1.
- Acyl carrier protein + ATP + Tetradecenoate (n-C14:1) -> AMP + Diphosphate + Cis-tetradec-7-enoyl-[acyl-carrier protein] (n-C14:1) in the cytosol. Acyl-[acyl-carrier-protein] synthetase  (n-C14:1) (EC 6.2.1.20), no gene assigned.
- H+ + Malonyl-[acyl-carrier protein] + Cis-tetradec-7-enoyl-[acyl-carrier protein] (n-C14:1) -> 3-oxo-cis-palm-9-eoyl-[acyl-carrier protein] + Acyl carrier protein + CO2 in the cytosol. 3-oxoacyl-[acyl-carrier-protein] synthase (n-C16:1) (EC 2.3.1.41), encoded by WP_028091988.1 or WP_028092048.1 or WP_028092272.1 or WP_028092334.1.
- 3-oxo-cis-palm-9-eoyl-[acyl-carrier protein] + H+ + Nicotinamide adenine dinucleotide phosphate - reduced -> (R)-3-hydroxy-cis-palm-9-eoyl-[acyl-carrier protein] + Nicotinamide adenine dinucleotide phosphate in the cytosol. 3-oxoacyl-[acyl-carrier-protein] reductase (n-C16:1) (EC 1.1.1.100), encoded by WP_028091985.1 or WP_028093293.1 or WP_028093914.1 or WP_028093928.1 or WP_028094545.1.
- (R)-3-hydroxy-cis-palm-9-eoyl-[acyl-carrier protein] -> H2O + Trans-3-cis-9-palmitoleoyl-[acyl-carrier protein] in the cytosol. 3-hydroxyacyl-[acyl-carrier-protein] dehydratase (n-C16:1) (EC 4.2.1.61), encoded by WP_028092144.1 or WP_028092333.1.
- H+ + Nicotinamide adenine dinucleotide - reduced + Trans-3-cis-9-palmitoleoyl-[acyl-carrier protein] -> Cis-hexadec-9-enoyl-[acyl-carrier protein] (n-C16:1) + Nicotinamide adenine dinucleotide in the cytosol. Enoyl-[acyl-carrier-protein] reductase (NADH) (n-C16:1) (EC 1.3.1.9), encoded by WP_028093119.1.
- H+ + Cis-hexadec-9-enoyl-[acyl-carrier protein] (n-C16:1) + Malonyl-[acyl-carrier protein] -> 3-oxo-cis-vacc-11-enoyl-[acyl-carrier protein] + Acyl carrier protein + CO2 in the cytosol. 3-oxoacyl-[acyl-carrier-protein] synthase (n-C18:1) (EC 2.3.1.179), encoded by WP_028091988.1 or WP_028092048.1 or WP_028092272.1 or WP_028092334.1.
- 3-oxo-cis-vacc-11-enoyl-[acyl-carrier protein] + H+ + Nicotinamide adenine dinucleotide phosphate - reduced -> (R)-3-hydroxy-cis-vacc-11-enoyl-[acyl-carrier protein] + Nicotinamide adenine dinucleotide phosphate in the cytosol. 3-oxoacyl-[acyl-carrier-protein] reductase (n-C18:1) (EC 1.1.1.100), encoded by WP_028091985.1 or WP_028093293.1 or WP_028093914.1 or WP_028093928.1 or WP_028094545.1.
- (R)-3-hydroxy-cis-vacc-11-enoyl-[acyl-carrier protein] -> H2O + Trans-3-cis-11-vacceoyl-[acyl-carrier protein] in the cytosol. 3-hydroxyacyl-[acyl-carrier-protein] dehydratase (n-C18:1) (EC 4.2.1.61), encoded by WP_028092144.1 or WP_028092333.1.
- H+ + Nicotinamide adenine dinucleotide - reduced + Trans-3-cis-11-vacceoyl-[acyl-carrier protein] -> Nicotinamide adenine dinucleotide + Cis-octadec-11-enoyl-[acyl-carrier protein] (n-C18:1) in the cytosol. Enoyl-[acyl-carrier-protein] reductase (NADH) (n-C18:1) (EC 1.3.1.9), encoded by WP_028093119.1.
- H+ + Nicotinamide adenine dinucleotide phosphate - reduced + Trans-3-cis-11-vacceoyl-[acyl-carrier protein] -> Nicotinamide adenine dinucleotide phosphate + Cis-octadec-11-enoyl-[acyl-carrier protein] (n-C18:1) in the cytosol. Enoyl-[acyl-carrier-protein] reductase (NADPH) (n-C18:1) (EC 1.3.1.10), encoded by WP_028092335.1 or WP_028093119.1.
- Acyl carrier protein + ATP + Octadecanoate (n-C18:0) -> AMP + Octadecanoyl-ACP (n-C18:0ACP) + Diphosphate in the cytosol. Acyl-[acyl-carrier-protein] synthetase  (n-C18:0) (EC 6.2.1.20), no gene assigned.
- Acyl carrier protein + ATP + Dodecanoate (n-C12:0) -> AMP + Dodecanoyl-ACP (n-C12:0ACP) + Diphosphate in the cytosol. Acyl-[acyl-carrier-protein] synthetase  (n-C12:0) (EC 6.2.1.), no gene assigned.
- H+ + Nicotinamide adenine dinucleotide phosphate - reduced + Trans-3-cis-9-palmitoleoyl-[acyl-carrier protein] -> Cis-hexadec-9-enoyl-[acyl-carrier protein] (n-C16:1) + Nicotinamide adenine dinucleotide phosphate in the cytosol. Enoyl-[acyl-carrier-protein] reductase (NADPH) (n-C16:1) (EC 1.3.1.10), encoded by WP_028092335.1 or WP_028093119.1.
- H+ + Nicotinamide adenine dinucleotide phosphate - reduced + Trans-Hexadec-2-enoyl-[acyl-carrier protein] -> Nicotinamide adenine dinucleotide phosphate + Palmitoyl-ACP (n-C16:0ACP) in the cytosol. Enoyl-[acyl-carrier-protein] reductase (NADPH) (n-C16:0) (EC 1.3.1.10), encoded by WP_028092335.1 or WP_028093119.1.
- H+ + Nicotinamide adenine dinucleotide phosphate - reduced + Trans-Tetradec-2-enoyl-[acyl-carrier protein] -> Myristoyl-ACP (n-C14:0ACP) + Nicotinamide adenine dinucleotide phosphate in the cytosol. Enoyl-[acyl-carrier-protein] reductase (NADPH) (n-C14:0) (EC 2.3.1.86), encoded by WP_028092335.1 or WP_028093119.1.
- H+ + Nicotinamide adenine dinucleotide phosphate - reduced + Trans-Dodec-2-enoyl-[acyl-carrier protein] -> Dodecanoyl-ACP (n-C12:0ACP) + Nicotinamide adenine dinucleotide phosphate in the cytosol. Enoyl-[acyl-carrier-protein] reductase (NADPH) (n-C12:0) (EC 2.3.1.86), encoded by WP_028092335.1 or WP_028093119.1.
- H+ + Nicotinamide adenine dinucleotide phosphate - reduced + Trans-Dec-2-enoyl-[acyl-carrier protein] -> Decanoyl-ACP (n-C10:0ACP) + Nicotinamide adenine dinucleotide phosphate in the cytosol. Enoyl-[acyl-carrier-protein] reductase (NADPH) (n-C10:0) (EC 2.3.1.86), encoded by WP_028092335.1 or WP_028093119.1.
- Trans-Dec-2-enoyl-[acyl-carrier protein] <-> Cis-dec-3-enoyl-[acyl-carrier protein] (n-C10:1) in the cytosol. Trans-2-decenoyl-ACP isomerase, encoded by WP_028092144.1 or WP_028092333.1.
- Cis-dec-3-enoyl-[acyl-carrier protein] (n-C10:1) + H+ + Malonyl-[acyl-carrier protein] -> 3-oxo-cis-dodec-5-enoyl-[acyl-carrier protein] + Acyl carrier protein + CO2 in the cytosol. 3-oxoacyl-[acyl-carrier-protein] synthase (n-C12:1) (EC 2.3.1.41), encoded by WP_028091988.1 or WP_028092048.1 or WP_028092272.1 or WP_028092334.1.
- 3-oxo-cis-dodec-5-enoyl-[acyl-carrier protein] + H+ + Nicotinamide adenine dinucleotide phosphate - reduced -> (R)-3-hydroxy-cis-dodec-5-enoyl-[acyl-carrier protein] + Nicotinamide adenine dinucleotide phosphate in the cytosol. 3-oxoacyl-[acyl-carrier-protein] reductase (n-C12:1) (EC 1.1.1.100), encoded by WP_028091985.1 or WP_028093293.1 or WP_028093914.1 or WP_028093928.1 or WP_028094545.1.
- (R)-3-hydroxy-cis-dodec-5-enoyl-[acyl-carrier protein] -> H2O + Trans-3-cis-5-dodecenoyl-[acyl-carrier protein] in the cytosol. 3-hydroxyacyl-[acyl-carrier-protein] dehydratase (n-C12:1) (EC 4.2.1.61), encoded by WP_028092144.1 or WP_028092333.1.
- H+ + Nicotinamide adenine dinucleotide - reduced + Trans-3-cis-5-dodecenoyl-[acyl-carrier protein] -> Cis-dodec-5-enoyl-[acyl-carrier protein] (n-C12:1) + Nicotinamide adenine dinucleotide in the cytosol. Enoyl-[acyl-carrier-protein] reductase (NADH) (n-C12:1) (EC 1.3.1.9), encoded by WP_028093119.1.
- Cis-dodec-5-enoyl-[acyl-carrier protein] (n-C12:1) + H+ + Malonyl-[acyl-carrier protein] -> 3-oxo-cis-myristol-7-eoyl-[acyl-carrier protein] + Acyl carrier protein + CO2 in the cytosol. 3-oxoacyl-[acyl-carrier-protein] synthase (n-C14:1) (EC 2.3.1.41), encoded by WP_028091988.1 or WP_028092048.1 or WP_028092272.1 or WP_028092334.1.
- 3-oxo-cis-myristol-7-eoyl-[acyl-carrier protein] + H+ + Nicotinamide adenine dinucleotide phosphate - reduced -> (R)-3-hydroxy-cis-myristol-7-eoyl-[acyl-carrier protein] + Nicotinamide adenine dinucleotide phosphate in the cytosol. 3-oxoacyl-[acyl-carrier-protein] reductase (n-C14:1) (EC 1.1.1.100), encoded by WP_028091985.1 or WP_028093293.1 or WP_028093914.1 or WP_028093928.1 or WP_028094545.1.
- (R)-3-hydroxy-cis-myristol-7-eoyl-[acyl-carrier protein] -> H2O + Trans-3-cis-7-myristoleoyl-[acyl-carrier protein] in the cytosol. 3-hydroxyacyl-[acyl-carrier-protein] dehydratase (n-C14:1) (EC 4.2.1.61), encoded by WP_028092144.1 or WP_028092333.1.
- H+ + Nicotinamide adenine dinucleotide - reduced + Trans-3-cis-7-myristoleoyl-[acyl-carrier protein] -> Nicotinamide adenine dinucleotide + Cis-tetradec-7-enoyl-[acyl-carrier protein] (n-C14:1) in the cytosol. Enoyl-[acyl-carrier-protein] reductase (NADH) (n-C14:1) (EC 1.3.1.9), encoded by WP_028093119.1.
- H+ + Nicotinamide adenine dinucleotide phosphate - reduced + Trans-3-cis-7-myristoleoyl-[acyl-carrier protein] -> Nicotinamide adenine dinucleotide phosphate + Cis-tetradec-7-enoyl-[acyl-carrier protein] (n-C14:1) in the cytosol. Enoyl-[acyl-carrier-protein] reductase (NADPH) (n-C14:1) (EC 1.3.1.10), encoded by WP_028092335.1 or WP_028093119.1.
- H+ + Nicotinamide adenine dinucleotide phosphate - reduced + Trans-3-cis-5-dodecenoyl-[acyl-carrier protein] -> Cis-dodec-5-enoyl-[acyl-carrier protein] (n-C12:1) + Nicotinamide adenine dinucleotide phosphate in the cytosol. Enoyl-[acyl-carrier-protein] reductase (NADPH) (n-C12:1) (EC 1.3.1.10), encoded by WP_028092335.1 or WP_028093119.1.
- H+ + Nicotinamide adenine dinucleotide phosphate - reduced + Trans-Oct-2-enoyl-[acyl-carrier protein] -> Nicotinamide adenine dinucleotide phosphate + Octanoyl-ACP (n-C8:0ACP) in the cytosol. Enoyl-[acyl-carrier-protein] reductase (NADPH) (n-C8:0) (EC 2.3.1.86), encoded by WP_028092335.1 or WP_028093119.1.
- H+ + Nicotinamide adenine dinucleotide phosphate - reduced + Trans-Hex-2-enoyl-[acyl-carrier protein] -> Hexanoyl-ACP (n-C6:0ACP) + Nicotinamide adenine dinucleotide phosphate in the cytosol. Enoyl-[acyl-carrier-protein] reductase (NADPH) (n-C6:0) (EC 2.3.1.86), encoded by WP_028092335.1 or WP_028093119.1.
- But-2-enoyl-[acyl-carrier protein] + H+ + Nicotinamide adenine dinucleotide phosphate - reduced -> Butyryl-ACP (n-C4:0ACP) + Nicotinamide adenine dinucleotide phosphate in the cytosol. Enoyl-[acyl-carrier-protein] reductase (NADPH) (n-C4:0) (EC 2.3.1.86), encoded by WP_028092335.1 or WP_028093119.1.
- 2 D-Alanine + ATP <-> ADP + D-Alanyl-D-alanine + H+ + Phosphate in the cytosol. D-alanine-D-alanine ligase (reversible) (EC 6.3.2.4), encoded by WP_028094344.1.
- D-Alanyl-D-alanine + ATP + UDP-N-acetylmuramoyl-L-alanyl-D-gamma-glutamyl-meso-2,6-diaminopimelate -> ADP + H+ + Phosphate + UDP-N-acetylmuramoyl-L-alanyl-D-glutamyl-meso-2,6-diaminopimeloyl-D-alanyl-D-alanine in the cytosol. UDP-N-acetylmuramoyl-L-alanyl-D-glutamyl-meso-2,6-diaminopimeloyl-D-alanyl-D-alanine synthetase (EC 6.3.2.10), encoded by WP_028094931.1.
- Undecaprenyl phosphate + UDP-N-acetylmuramoyl-L-alanyl-D-glutamyl-meso-2,6-diaminopimeloyl-D-alanyl-D-alanine -> Undecaprenyl-diphospho-N-acetylmuramoyl-L-alanyl-D-glutamyl-meso-2,6-diaminopimeloyl-D-alanyl-D-alanine + UMP in the cytosol. Phospho-N-acetylmuramoyl-pentapeptide-transferase (meso-2,6-diaminopimelate) (EC 2.7.8.13), encoded by WP_028094930.1.
- UDP-N-acetyl-D-glucosamine + Undecaprenyl-diphospho-N-acetylmuramoyl-L-alanyl-D-glutamyl-meso-2,6-diaminopimeloyl-D-alanyl-D-alanine -> H+ + Undecaprenyl-diphospho-N-acetylmuramoyl-(N-acetylglucosamine)-L-ala-D-glu-meso-2,6-diaminopimeloyl-D-ala-D-ala + UDP in the cytosol. UDP-N-acetylglucosamine-N-acetylmuramyl-(pentapeptide)pyrophosphoryl-undecaprenol N-acetylglucosamine transferase (EC 2.4.1.227), encoded by WP_028094348.1.
- Ethanolamine -> Acetaldehyde + Ammonium in the cytosol. Ethanolamine ammonia-lyase (EC 4.3.1.7), encoded by WP_028094635.1 and WP_028094636.1.
- ATP [cytosol] + Coenzyme A [cytosol] + Decanoate (n-C10:0) [periplasm] + H+ [periplasm] -> AMP [cytosol] + Decanoyl-CoA (n-C10:0CoA) [cytosol] + H+ [cytosol] + Diphosphate [cytosol]. Fatty-acid-CoA ligase (decanoate transport via vectoral Co-A coupling), encoded by WP_028092802.1 or WP_028092858.1 or WP_028093908.1 or WP_028094041.1 or WP_028094269.1 or WP_028094422.1.
- Decanoyl-CoA (n-C10:0CoA) + H2O -> Coenzyme A + Decanoate (n-C10:0) + H+ in the cytosol. Fatty-acid-CoA thioesterase (decanoate) (EC 3.1.2.2), encoded by WP_028092244.1.
- ATP [cytosol] + Coenzyme A [cytosol] + Dodecanoate (n-C12:0) [periplasm] + H+ [periplasm] -> AMP [cytosol] + Dodecanoyl-CoA (n-C12:0CoA) [cytosol] + H+ [cytosol] + Diphosphate [cytosol]. Fatty-acid-CoA ligase (dodecanoate transport via vectoral Co-A coupling), encoded by WP_028092802.1 or WP_028092858.1 or WP_028093908.1 or WP_028094041.1 or WP_028094269.1 or WP_028094422.1.
- Dodecanoyl-CoA (n-C12:0CoA) + H2O -> Coenzyme A + Dodecanoate (n-C12:0) + H+ in the cytosol. Fatty-acid-CoA thioesterase (dodecanoate) (EC 3.1.2.2), encoded by WP_028092244.1.
- ATP [cytosol] + Coenzyme A [cytosol] + H+ [periplasm] + Tetradecanoate (n-C14:0) [periplasm] -> AMP [cytosol] + H+ [cytosol] + Diphosphate [cytosol] + Tetradecanoyl-CoA (n-C14:0CoA) [cytosol]. Fatty-acid-CoA ligase (tetradecanoate transport via vectoral Co-A coupling), encoded by WP_028092802.1 or WP_028092858.1 or WP_028093908.1 or WP_028094041.1 or WP_028094269.1 or WP_028094422.1.
- H2O + Tetradecanoyl-CoA (n-C14:0CoA) -> Coenzyme A + H+ + Tetradecanoate (n-C14:0) in the cytosol. Fatty-acid-CoA thioesterase (tetradecanoate) (EC 3.1.2.2), encoded by WP_028092244.1 or WP_028094082.1.
- ATP [cytosol] + Coenzyme A [cytosol] + H+ [periplasm] + Tetradecenoate (n-C14:1) [periplasm] -> AMP [cytosol] + H+ [cytosol] + Diphosphate [cytosol] + Tetradecenoyl-CoA (n-C14:1CoA) [cytosol]. Fatty-acid-CoA ligase (tetradecenoate transport via vectoral Co-A coupling), encoded by WP_028092802.1 or WP_028092858.1 or WP_028093908.1 or WP_028094041.1 or WP_028094269.1.
- H2O + Tetradecenoyl-CoA (n-C14:1CoA) -> Coenzyme A + H+ + Tetradecenoate (n-C14:1) in the cytosol. Fatty-acid-CoA thioesterase (tetradecenoate), encoded by WP_028092244.1.
- ATP [cytosol] + Coenzyme A [cytosol] + H+ [periplasm] + Hexadecanoate (n-C16:0) [periplasm] -> AMP [cytosol] + H+ [cytosol] + Palmitoyl-CoA (n-C16:0CoA) [cytosol] + Diphosphate [cytosol]. Fatty-acid-CoA ligase (hexadecanoate transport via vectoral Co-A coupling), encoded by WP_028092802.1 or WP_028092858.1 or WP_028093908.1 or WP_028094041.1 or WP_028094269.1 or WP_028094422.1.
- H2O + Palmitoyl-CoA (n-C16:0CoA) -> Coenzyme A + H+ + Hexadecanoate (n-C16:0) in the cytosol. Fatty-acid-CoA thioesterase (hexadecanoate) (EC 3.1.2.22), encoded by WP_028092244.1 or WP_028094082.1.
- ATP [cytosol] + Coenzyme A [cytosol] + H+ [periplasm] + Hexadecenoate (n-C16:1) [periplasm] -> AMP [cytosol] + H+ [cytosol] + Hexadecenoyl-CoA (n-C16:1CoA) [cytosol] + Diphosphate [cytosol]. Fatty-acid-CoA ligase (hexadecenoate transport via vectoral Co-A coupling), encoded by WP_028092802.1 or WP_028092858.1 or WP_028093908.1 or WP_028094041.1 or WP_028094269.1.
- H2O + Hexadecenoyl-CoA (n-C16:1CoA) -> Coenzyme A + H+ + Hexadecenoate (n-C16:1) in the cytosol. Fatty-acid-CoA thioesterase (hexadecenoate), encoded by WP_028092244.1 or WP_028094082.1.
- ATP [cytosol] + Coenzyme A [cytosol] + H+ [periplasm] + Octadecanoate (n-C18:0) [periplasm] -> AMP [cytosol] + H+ [cytosol] + Diphosphate [cytosol] + Stearoyl-CoA (n-C18:0CoA) [cytosol]. Fatty-acid-CoA ligase (octadecanoate transport via vectoral Co-A coupling), encoded by WP_028092802.1 or WP_028092858.1 or WP_028093908.1 or WP_028094041.1 or WP_028094269.1.
- H2O + Stearoyl-CoA (n-C18:0CoA) -> Coenzyme A + H+ + Octadecanoate (n-C18:0) in the cytosol. Fatty-acid-CoA thioesterase (octadecanoate) (EC 3.1.2.2), encoded by WP_028092244.1.
- ATP [cytosol] + Coenzyme A [cytosol] + H+ [periplasm] + Octadecenoate (n-C18:1) [periplasm] -> AMP [cytosol] + H+ [cytosol] + Octadecenoyl-CoA (n-C18:1CoA) [cytosol] + Diphosphate [cytosol]. Fatty-acid-CoA ligase (octadecenoate transport via vectoral Co-A coupling), encoded by WP_028092802.1 or WP_028092858.1 or WP_028093908.1 or WP_028094041.1 or WP_028094269.1.
- H2O + Octadecenoyl-CoA (n-C18:1CoA) -> Coenzyme A + H+ + Octadecenoate (n-C18:1) in the cytosol. Fatty-acid-CoA thioesterase (octadecenoate), encoded by WP_028092244.1.
- ATP [cytosol] + Coenzyme A [cytosol] + H+ [periplasm] + Hexanoate (n-C6:0) [periplasm] -> AMP [cytosol] + H+ [cytosol] + Hexanoyl-CoA (n-C6:0CoA) [cytosol] + Diphosphate [cytosol]. Fatty-acid-CoA ligase (hexanoate transport via vectoral Co-A coupling), encoded by WP_028092802.1 or WP_028092858.1 or WP_028093908.1 or WP_028094041.1 or WP_028094269.1 or WP_028094422.1.
- H2O + Hexanoyl-CoA (n-C6:0CoA) -> Coenzyme A + H+ + Hexanoate (n-C6:0) in the cytosol. Fatty-acid-CoA thioesterase (hexanoate), encoded by WP_028092244.1.
- ATP [cytosol] + Coenzyme A [cytosol] + H+ [periplasm] + Octanoate (n-C8:0) [periplasm] -> AMP [cytosol] + H+ [cytosol] + Octanoyl-CoA (n-C8:0CoA) [cytosol] + Diphosphate [cytosol]. Fatty-acid-CoA ligase (octanoate transport via vectoral Co-A coupling), encoded by WP_028092802.1 or WP_028092858.1 or WP_028093908.1 or WP_028094041.1 or WP_028094269.1 or WP_028094422.1.
- H2O + Octanoyl-CoA (n-C8:0CoA) -> Coenzyme A + H+ + Octanoate (n-C8:0) in the cytosol. Fatty-acid-CoA thioesterase (octanoate), encoded by WP_028092244.1.
- Acetyl-CoA + D-Glucosamine 1-phosphate -> N-Acetyl-D-glucosamine 1-phosphate + Coenzyme A + H+ in the cytosol. Glucosamine-1-phosphate N-acetyltransferase (EC 2.3.1.157), encoded by WP_028091881.1.
- N-Acetyl-D-glucosamine 1-phosphate + H+ + UTP -> Diphosphate + UDP-N-acetyl-D-glucosamine in the cytosol. UDP-N-acetylglucosamine diphosphorylase (EC 2.7.7.23), encoded by WP_028091881.1.
- Phosphoenolpyruvate + UDP-N-acetyl-D-glucosamine -> Phosphate + UDP-N-acetyl-3-O-(1-carboxyvinyl)-D-glucosamine in the cytosol. UDP-N-acetylglucosamine 1-carboxyvinyltransferase (EC 2.5.1.7), encoded by WP_028095627.1.
- H+ + Nicotinamide adenine dinucleotide phosphate - reduced + UDP-N-acetyl-3-O-(1-carboxyvinyl)-D-glucosamine -> Nicotinamide adenine dinucleotide phosphate + UDP-N-acetylmuramate in the cytosol. UDP-N-acetylenolpyruvoylglucosamine reductase (EC 1.3.1.98), encoded by WP_028094345.1.
- L-Alanine + ATP + UDP-N-acetylmuramate -> ADP + H+ + Phosphate + UDP-N-acetylmuramoyl-L-alanine in the cytosol. UDP-N-acetylmuramoyl-L-alanine synthetase (EC 6.3.2.8), encoded by WP_028094347.1.
- ATP + D-Glutamate + UDP-N-acetylmuramoyl-L-alanine -> ADP + H+ + Phosphate + UDP-N-acetylmuramoyl-L-alanyl-D-glutamate in the cytosol. UDP-N-acetylmuramoyl-L-alanyl-D-glutamate synthetase (EC 6.3.2.9), encoded by WP_028095351.1.
- Meso-2,6-Diaminoheptanedioate + ATP + UDP-N-acetylmuramoyl-L-alanyl-D-glutamate -> ADP + H+ + Phosphate + UDP-N-acetylmuramoyl-L-alanyl-D-gamma-glutamyl-meso-2,6-diaminopimelate in the cytosol. UDP-N-acetylmuramoyl-L-alanyl-D-glutamyl-meso-2,6-diaminopimelate synthetase (EC 6.3.2.13), encoded by WP_028094932.1.
- D-Glucose 1-phosphate + H+ + UTP -> Diphosphate + UDPglucose in the cytosol. UTP-glucose-1-phosphate uridylyltransferase (irreversible) (EC 2.7.7.9), no gene assigned.
- H2O + 2 Nicotinamide adenine dinucleotide + UDPglucose -> 3 H+ + 2 Nicotinamide adenine dinucleotide - reduced + UDP-D-glucuronate in the cytosol. UDPglucose 6-dehydrogenase (EC 1.1.1.22), encoded by WP_028094947.1.
- D-Fructose 6-phosphate + L-Glutamine -> D-Glucosamine 6-phosphate + L-Glutamate in the cytosol. Glutamine-fructose-6-phosphate transaminase (EC 2.6.1.16), encoded by WP_028091880.1.
- D-Glucosamine 1-phosphate <-> D-Glucosamine 6-phosphate in the cytosol. Phosphoglucosamine mutase (EC 5.4.2.10), encoded by WP_035366798.1.
- D-Glutamate <-> L-Glutamate in the cytosol. Glutamate racemase (EC 5.1.1.3), encoded by WP_028094189.1.
- H2O + 1D-myo-Inositol 1-phosphate -> Myo-Inositol + Phosphate in the cytosol. Myo-inositol 1-phosphatase (EC 3.1.3.25), encoded by WP_028093529.1 or WP_028093613.1 or WP_051312311.1 or WP_051312610.1.
- H2O + Undecaprenyl diphosphate -> H+ + Phosphate + Undecaprenyl phosphate in the cytosol. Undecaprenyl-diphosphatase, encoded by WP_028092805.1.
- H2O + Undecaprenyl diphosphate -> H+ + Phosphate + Undecaprenyl phosphate in the extracellular space. Undecaprenyl-diphosphatase (periplasm), encoded by WP_028092805.1.
- GDP-D-mannose + H2O -> GMP + 2 H+ + D-Mannose 1-phosphate in the cytosol. GDP-mannose phyrophosphatase (EC 3.6.1.21), no gene assigned.
- GDP + H+ + D-Mannose 1-phosphate -> GDP-D-mannose + Phosphate in the cytosol. Mannose-1-phosphate guanylyltransferase (GDP) (EC 2.7.7.22), encoded by WP_028094950.1.

Genes: WP_028092144.1, WP_028092333.1, WP_028091985.1, WP_028093293.1, WP_028093914.1, WP_028093928.1, WP_028094545.1, WP_028091988.1, WP_028092048.1, WP_028092272.1, WP_028092334.1, WP_028094344.1, WP_028093119.1, WP_028092335.1, WP_028094635.1, WP_028094636.1, WP_028092244.1, WP_028094082.1, WP_028092802.1, WP_028092858.1, WP_028093908.1, WP_028094041.1, WP_028094269.1, WP_028094422.1, WP_028091881.1, WP_028091880.1, WP_028094189.1, WP_028094950.1, WP_028093529.1, WP_028093613.1, WP_051312311.1, WP_051312610.1, WP_028094930.1, WP_035366798.1, WP_028094932.1, WP_028095627.1, WP_028094348.1, WP_028095351.1, WP_028094347.1, WP_028094345.1, WP_028092805.1, WP_028094947.1, WP_028094931.1